Glycine cleavage in Gordonibacter urolithinfaciens DSM 27213T

Genome GCF_900199375.1 (Actinomycetota); 1 of 5 orthologous groups present.

- Lpd, Dihydrolipoyl dehydrogenase (COG1249; EC 1.8.1.4): BN3560_RS07905 (WP_096227630.1, 456 aa), BN3560_RS07915 (WP_096227632.1, 456 aa)
  N(6)-[(R)-dihydrolipoyl]-L-lysyl-[protein] + NAD(+) = N(6)-[(R)-lipoyl]-L-lysyl-[protein] + NADH + H(+)
Not found in this genome: GcvP1 (COG0403), GcvP2 (COG1003), GcvT (COG0404), GcvH (COG0509)
